Tricin biosynthesis

Organism: Picea abies
Source: Plant Reactome R-PAB-9609573; GO: flavonoid biosynthetic process (GO:0009813)

Inferred computationally, by protein orthology, from the curated rice pathway; names of forms and residue numbers follow that pathway's proteins.

Part of: Secondary metabolism

Steps (the source gives no order):

Reaction 1: Conversion of apigenein to luteolin
Inputs: NADPH + apigenin + O2
Outputs: H2O + luteolin + NADP+
Location: cytosol

Reaction 2: Conversion of chrysoeriol to selgin
Inputs: Chrysoeriol + O2 + NADPH
Outputs: H2O + Selgin + NADP+
Location: cytosol
Enzyme or catalyst: Homologues of CYP75B4 [endoplasmic reticulum membrane], flavonoid 3'-monooxygenase activity (EC 1.14.14.82)
Where:
  Chrysoeriol = 4',5,7-trihydroxy-3'-methoxyflavone
  Selgin = 3'-O-methyltricetin
  Homologues of CYP75B4 = any of MA_10430254g0010, MA_10430254g0020, MA_10434958g0010, MA_10430573g0010, MA_28222g0010

Participating genes (5): MA_10430254g0010, MA_10430254g0020, MA_10430573g0010, MA_10434958g0010, MA_28222g0010